Peptidoglycan biosynthesis in Rickettsia monacensis

Class: Cell wall biogenesis. Proteins placed by automatic annotation (unreviewed entries).

Member: D-alanine--D-alanine ligase (EC 6.3.2.4). Genes: ddlB (RMONA_04020, A0A0B7J2K9)
  2 D-alanine + ATP = D-alanyl-D-alanine + ADP + phosphate + H(+) [RHEA:11224]
Member: UDP-N-acetylmuramate dehydrogenase (EC 1.3.1.98). Genes: murB (RMONA_04015, A0A0B7J4F2)
  UDP-N-acetyl-alpha-D-muramate + NADP(+) = UDP-N-acetyl-3-O-(1-carboxyvinyl)-alpha-D-glucosamine + NADPH + H(+) [RHEA:12248]
Member: UDP-N-acetylmuramoyl-L-alanine--D-glutamate ligase (EC 6.3.2.9). Genes: murD (RMONA_05055, A0A0B7J512)
  UDP-N-acetyl-alpha-D-muramoyl-L-alanine + D-glutamate + ATP = UDP-N-acetyl-alpha-D-muramoyl-L-alanyl-D-glutamate + ADP + phosphate + H(+) [RHEA:16429]
Member: UDP-N-acetylglucosamine 1-carboxyvinyltransferase (EC 2.5.1.7). Genes: murA (RMONA_05575, A0A0B7J5A1)
  phosphoenolpyruvate + UDP-N-acetyl-alpha-D-glucosamine = UDP-N-acetyl-3-O-(1-carboxyvinyl)-alpha-D-glucosamine + phosphate [RHEA:18681]
Member: UDP-N-acetylmuramate--L-alanine ligase (EC 6.3.2.8). Genes: murC (RMONA_04010, A0A0B7J422)
  UDP-N-acetyl-alpha-D-muramate + L-alanine + ATP = UDP-N-acetyl-alpha-D-muramoyl-L-alanine + ADP + phosphate + H(+) [RHEA:23372]
Member: UDP-N-acetylmuramoyl-L-alanyl-D-glutamate--2,6-diaminopimelate ligase (EC 6.3.2.13). Genes: murE (RMONA_07730, A0A0B7J161)
  UDP-N-acetyl-alpha-D-muramoyl-L-alanyl-D-glutamate + meso-2,6-diaminopimelate + ATP = UDP-N-acetyl-alpha-D-muramoyl-L-alanyl-gamma-D-glutamyl-meso-2,6-diaminopimelate + ADP + phosphate + H(+) [RHEA:23676]
Member: peptidoglycan glycosyltransferase (EC 2.4.99.28). Genes: mrcA (RMONA_01225, A0A0B7IXN6), mrdB (RMONA_08050, A0A0B7J4L9)
  [GlcNAc-(1->4)-Mur2Ac(oyl-L-Ala-gamma-D-Glu-L-Lys-D-Ala-D-Ala)](n)-di-trans,octa-cis-undecaprenyl diphosphate + beta-D-GlcNAc-(1->4)-Mur2Ac(oyl-L-Ala-gamma-D-Glu-L-Lys-D-Ala-D-Ala)-di-trans,octa-cis-undecaprenyl diphosphate = [GlcNAc-(1->4)-Mur2Ac(oyl-L-Ala-gamma-D-Glu-L-Lys-D-Ala-D-Ala)](n+1)-di-trans,octa-cis-undecaprenyl diphosphate + di-trans,octa-cis-undecaprenyl diphosphate + H(+) [RHEA:23708]
Member: UDP-N-acetylmuramoyl-tripeptide--D-alanyl-D-alanine ligase (EC 6.3.2.10). Genes: murF (RMONA_07725, A0A0B7J1A6)
  D-alanyl-D-alanine + UDP-N-acetyl-alpha-D-muramoyl-L-alanyl-gamma-D-glutamyl-meso-2,6-diaminopimelate + ATP = UDP-N-acetyl-alpha-D-muramoyl-L-alanyl-gamma-D-glutamyl-meso-2,6-diaminopimeloyl-D-alanyl-D-alanine + ADP + phosphate + H(+) [RHEA:28374]
Member: phospho-N-acetylmuramoyl-pentapeptide-transferase (EC 2.7.8.13). Genes: mraY (RMONA_07720, A0A0B7J4F7)
  UDP-N-acetyl-alpha-D-muramoyl-L-alanyl-gamma-D-glutamyl-meso-2,6-diaminopimeloyl-D-alanyl-D-alanine + di-trans,octa-cis-undecaprenyl phosphate = di-trans,octa-cis-undecaprenyl diphospho-N-acetyl-alpha-D-muramoyl-L-alanyl-D-glutamyl-meso-2,6-diaminopimeloyl-D-alanyl-D-alanine + UMP [RHEA:28386]
Member: undecaprenyldiphospho-muramoylpentapeptide beta-N-acetylglucosaminyltransferase (EC 2.4.1.227). Genes: murG (RMONA_05065, A0A0B7J002)
  di-trans,octa-cis-undecaprenyl diphospho-N-acetyl-alpha-D-muramoyl-L-alanyl-D-glutamyl-meso-2,6-diaminopimeloyl-D-alanyl-D-alanine + UDP-N-acetyl-alpha-D-glucosamine = di-trans,octa-cis-undecaprenyl diphospho-[N-acetyl-alpha-D-glucosaminyl-(1->4)]-N-acetyl-alpha-D-muramoyl-L-alanyl-D-glutamyl-meso-2,6-diaminopimeloyl-D-alanyl-D-alanine + UDP + H(+) [RHEA:31227]
Other members. Genes: murJ (RMONA_07055, A0A0B7J5N8)
